A KEGG organism pathway
Organism: Thermodesulfobacterium geofontis (Prokaryotes > Bacteria > Thermodesulfobacteriota > Thermodesulfobacterium)
Genes are placed on KEGG's reference pathway by orthology. The organism may not use every step.

[Reaction sequence 1]
(1) GTP => Formamidopyrimidine nucleoside triphosphate. GTP + H2O <=> Formamidopyrimidine nucleoside triphosphate (R00428, EC 3.5.4.16). Catalysed by GTP cyclohydrolase IB: TOPB45_0461.
(2) Formamidopyrimidine nucleoside triphosphate => 2,5-Diaminopyrimidine nucleoside triphosphate. Formamidopyrimidine nucleoside triphosphate + H2O <=> 2,5-Diaminopyrimidine nucleoside triphosphate + Formate (R05046, EC 3.5.4.16). Catalysed by GTP cyclohydrolase IB: TOPB45_0461.
(3) 2,5-Diaminopyrimidine nucleoside triphosphate <=> 2,5-Diamino-6-(5'-triphosphoryl-3',4'-trihydroxy-2'-oxopentyl)-amino-4-oxopyrimidine (R05048, EC 3.5.4.16). Catalysed by GTP cyclohydrolase IB: TOPB45_0461.
(4) 2,5-Diamino-6-(5'-triphosphoryl-3',4'-trihydroxy-2'-oxopentyl)-amino-4-oxopyrimidine => 7,8-Dihydroneopterin 3'-triphosphate. 7,8-Dihydroneopterin 3'-triphosphate + H2O <=> 2,5-Diamino-6-(5'-triphosphoryl-3',4'-trihydroxy-2'-oxopentyl)-amino-4-oxopyrimidine (R04639, EC 3.5.4.16). Catalysed by GTP cyclohydrolase IB: TOPB45_0461.
(5) 7,8-Dihydroneopterin 3'-triphosphate => 6-Carboxy-5,6,7,8-tetrahydropterin. 7,8-Dihydroneopterin 3'-triphosphate + H2O <=> 6-Carboxy-5,6,7,8-tetrahydropterin + Acetaldehyde + Triphosphate (R09959, EC 4.1.2.50). Catalysed by 6-pyruvoyltetrahydropterin/6-carboxytetrahydropterin synthase: TOPB45_1346.
(6) 6-Carboxy-5,6,7,8-tetrahydropterin => 7-Carboxy-7-carbaguanine. 6-Carboxy-5,6,7,8-tetrahydropterin <=> 7-Carboxy-7-carbaguanine + Ammonia (R10002, EC 4.3.99.3). Catalysed by 7-carboxy-7-deazaguanine synthase: TOPB45_1347.
(7) 7-Carboxy-7-carbaguanine => 7-Cyano-7-carbaguanine. 2 ATP + Ammonia + 7-Carboxy-7-carbaguanine <=> 2 AMP + 2 Diphosphate + 7-Cyano-7-carbaguanine (R09978, EC 6.3.4.20). Catalysed by 7-cyano-7-deazaguanine synthase: TOPB45_1604.
(8) 7-Cyano-7-carbaguanine => 7-Aminomethyl-7-carbaguanine. 7-Aminomethyl-7-carbaguanine + 2 NADP+ <=> 7-Cyano-7-carbaguanine + 2 NADPH + 2 H+ (R07605, EC 1.7.1.13). Catalysed by 7-cyano-7-deazaguanine reductase: TOPB45_1307.

[Reaction sequence 2]
(1) GTP => (8S)-3',8-Cyclo-7,8-dihydroguanosine 5'-triphosphate. GTP + S-Adenosyl-L-methionine + Reduced acceptor <=> (8S)-3',8-Cyclo-7,8-dihydroguanosine 5'-triphosphate + 5'-Deoxyadenosine + L-Methionine + Acceptor (R09394, EC 4.1.99.22). Catalysed by GTP 3',8-cyclase: TOPB45_1188.
(2) (8S)-3',8-Cyclo-7,8-dihydroguanosine 5'-triphosphate => Precursor Z. (8S)-3',8-Cyclo-7,8-dihydroguanosine 5'-triphosphate + H2O <=> Precursor Z + Diphosphate (R11372, EC 4.6.1.17). Catalysed by cyclic pyranopterin monophosphate synthase: TOPB45_0040.
(3) Precursor Z => Molybdopterin. Precursor Z + 2 Thiocarboxy-[sulfur-carrier protein] <=> Molybdopterin + 2 Sulfur-carrier protein (R09395, EC 2.8.1.12). Catalysed by molybdopterin synthase catalytic subunit: TOPB45_0520.
(4) Molybdopterin => Adenylated molybdopterin. ATP + Molybdopterin <=> Diphosphate + Adenylated molybdopterin (R09726, EC 2.7.7.75). Catalysed by molybdopterin adenylyltransferase: TOPB45_1444.
(5) Adenylated molybdopterin => Molybdoenzyme molybdenum cofactor. Adenylated molybdopterin + Molybdate <=> Molybdoenzyme molybdenum cofactor + AMP + H2O (R09735, EC 2.10.1.1). Catalysed by molybdopterin molybdotransferase: TOPB45_0496, TOPB45_0500.

[Further reactions]
- 6-(Hydroxymethyl)-7,8-dihydropterin => 6-Hydroxymethyl-7,8-dihydropterin diphosphate. ATP + 6-(Hydroxymethyl)-7,8-dihydropterin <=> AMP + 6-Hydroxymethyl-7,8-dihydropterin diphosphate (R03503, EC 2.7.6.3). Catalysed by 2-amino-4-hydroxy-6-hydroxymethyldihydropteridine diphosphokinase: TOPB45_0369.
- 6-(Hydroxymethyl)-7,8-dihydropterin => Dihydropteroate. 6-(Hydroxymethyl)-7,8-dihydropterin + 4-Aminobenzoate <=> Dihydropteroate + H2O (R03066, EC 2.5.1.15). Catalysed by dihydropteroate synthase: TOPB45_1365.
- 6-Hydroxymethyl-7,8-dihydropterin diphosphate => Dihydropteroate. 6-Hydroxymethyl-7,8-dihydropterin diphosphate + 4-Aminobenzoate <=> Diphosphate + Dihydropteroate (R03067, EC 2.5.1.15). Catalysed by dihydropteroate synthase: TOPB45_1365.
- Dihydropteroate => Dihydrofolate. ATP + Dihydropteroate + L-Glutamate <=> ADP + Orthophosphate + Dihydrofolate (R02237, EC 6.3.2.12, 6.3.2.17). Catalysed by dihydrofolate synthase / folylpolyglutamate synthase: TOPB45_1063.
- GTP => 2,5-Diamino-6-(5-phospho-D-ribosylamino)pyrimidin-4(3H)-one. GTP + 4 H2O <=> Formate + 2,5-Diamino-6-(5-phospho-D-ribosylamino)pyrimidin-4(3H)-one + 2 Orthophosphate (R00425, EC 3.5.4.25). Catalysed by 3,4-dihydroxy 2-butanone 4-phosphate synthase / GTP cyclohydrolase II: TOPB45_0960.
- 7,8-Dihydroneopterin 3'-triphosphate => 6-Pyruvoyltetrahydropterin. 7,8-Dihydroneopterin 3'-triphosphate <=> 6-Pyruvoyltetrahydropterin + Triphosphate (R04286, EC 4.2.3.12). Catalysed by 6-pyruvoyltetrahydropterin/6-carboxytetrahydropterin synthase: TOPB45_1346.
- 4-(beta-D-Ribofuranosyl)aniline 5'-phosphate + 6-Hydroxymethyl-7,8-dihydropterin diphosphate => N-[(7,8-Dihydropterin-6-yl)methyl]-4-(beta-D-ribofuranosyl)aniline 5'-phosphate. 6-Hydroxymethyl-7,8-dihydropterin diphosphate + 4-(beta-D-Ribofuranosyl)aniline 5'-phosphate <=> N-[(7,8-Dihydropterin-6-yl)methyl]-4-(beta-D-ribofuranosyl)aniline 5'-phosphate + Diphosphate (R10339, EC 2.5.1.105). Catalysed by 7,8-dihydropterin-6-yl-methyl-4-(beta-D-ribofuranosyl)aminobenzene 5'-phosphate synthase: TOPB45_0275.
- Tetrahydrofolate <=> THF-L-glutamate. ATP + Tetrahydrofolate + L-Glutamate <=> ADP + Orthophosphate + THF-L-glutamate (R00942, EC 6.3.2.17). Catalysed by dihydrofolate synthase / folylpolyglutamate synthase: TOPB45_1063.
- Molybdoenzyme molybdenum cofactor => Guanylyl molybdenum cofactor. Molybdoenzyme molybdenum cofactor + GTP <=> Guanylyl molybdenum cofactor + Diphosphate (R11581, EC 2.7.7.77). Catalysed by molybdenum cofactor guanylyltransferase: TOPB45_0112.
- THF-polyglutamate <=> THF-polyglutamate. ATP + THF-polyglutamate(n) + L-Glutamate <=> ADP + Orthophosphate + THF-polyglutamate(n+1) (R04241, EC 6.3.2.17). Catalysed by dihydrofolate synthase / folylpolyglutamate synthase: TOPB45_1063.

[Compounds on the reference map, across all species]
GTP; Tetrahydrofolate; 5-Phospho-alpha-D-ribose 1-diphosphate; 4-Hydroxybenzoate; Chorismate; Glycolaldehyde; Dihydrobiopterin; Tetrahydrobiopterin; Dihydrofolate; Folate; 4-Aminobenzoate; Sepiapterin; Dihydropteroate; 5,6,7,8-Tetrahydromethanopterin; 6-(Hydroxymethyl)-7,8-dihydropterin; 2,5-Diamino-6-(5-phospho-D-ribosylamino)pyrimidin-4(3H)-one; Pyrimidodiazepine; 7,8-Dihydrobiopterin; THF-polyglutamate; 6-Pyruvoyltetrahydropterin; 6-Lactoyl-5,6,7,8-tetrahydropterin; 6-Hydroxymethyl-7,8-dihydropterin diphosphate; 7,8-Dihydroneopterin; 7,8-Dihydroneopterin 3'-triphosphate; Formamidopyrimidine nucleoside triphosphate; 2,5-Diaminopyrimidine nucleoside triphosphate; Molybdopterin; Dihydroneopterin phosphate; Neopterin; 7,8-Dihydromethanopterin; 2,5-Diamino-6-(5'-triphosphoryl-3',4'-trihydroxy-2'-oxopentyl)-amino-4-oxopyrimidine; Biopterin; THF-L-glutamate; 4-Amino-4-deoxychorismate; 4a-Hydroxytetrahydrobiopterin; 7-Cyano-7-carbaguanine; 7-Aminomethyl-7-carbaguanine; Molybdoenzyme molybdenum cofactor; Precursor Z; Tetrahydrosarcinapterin; Adenylated molybdopterin; Guanylyl molybdenum cofactor; 6-Carboxy-5,6,7,8-tetrahydropterin; 7-Carboxy-7-carbaguanine; L-threo-Tetrahydrobiopterin; 4-(beta-D-Ribofuranosyl)aniline 5'-phosphate; N-[(7,8-Dihydropterin-6-yl)methyl]-4-(beta-D-ribofuranosyl)aniline 5'-phosphate; 7,8-Dihydroneopterin 2'-phosphate; 7,8-Dihydroneopterin 2',3'-cyclic phosphate; 5,6,7,8-Tetrahydromonapterin; 7,8-Dihydromonapterin; 7,8-Dihydroxanthopterin; 7,8-Dihydromonapterin 3'-triphosphate; 4-(beta-D-Ribofuranosyl)phenol 5'-phosphate; (8S)-3',8-Cyclo-7,8-dihydroguanosine 5'-triphosphate; Cytidylyl molybdenum cofactor; Thio-molybdenum cofactor; 6-(1'-Hydroxy-2'-oxopropyl)-tetrahydropterin

This pathway is Folate biosynthesis - Thermodesulfobacterium geofontis.
KEGG pathway top00790
Class: Metabolism > Metabolism of cofactors and vitamins

[Modules complete in this genome]
- Molybdenum cofactor biosynthesis, GTP => molybdenum cofactor (M00880)
- PreQ1 biosynthesis, GTP => 7-Aminomethyl-7-deazaguanine (M00988)

[Related pathways]
- Purine metabolism; Phenylalanine, tyrosine and tryptophan biosynthesis; One carbon pool by folate; Methane metabolism
